Organism: Brassica oleracea
Source: MapMan bin assignment (PLAZA 5.0)

Genes assigned to this bin (2):
- BolC3t15464H
- BolC4t27400H

MapMan bin: Phytohormone action > abscisic acid > transport > abscisic acid transporter (ABCG31)
Identifier: 11.1.4.2
Parent bin: Phytohormone action > abscisic acid > transport
